Pyrimidine metabolism - Paenibacillus lycopersici
KEGG pathway plyc00240
Organism: Paenibacillus lycopersici (Prokaryotes > Bacteria > Bacilli > Paenibacillus)
Genes are placed on KEGG's reference pathway by orthology. The organism may not use every step.
Class: Metabolism > Nucleotide metabolism

## Pyrimidine deoxyribonucleotide biosynthesis, UDP => dTTP (module M00938, complete in this genome)
(1) UDP => dUDP. dUDP + Thioredoxin disulfide + H2O <=> Thioredoxin + UDP (R02018, EC 1.17.4.1). Catalysed by ribonucleoside-diphosphate reductase alpha chain: GXP70_23635; ribonucleoside-diphosphate reductase beta chain: GXP70_23640.
(2) dUDP <=> dUTP. ATP + dUDP <=> ADP + dUTP (R02331, EC 2.7.4.6). Catalysed by nucleoside-diphosphate kinase: ndk (GXP70_11730), ndk (GXP70_24300).
(3) dUTP => dUMP. dUTP + H2O <=> dUMP + Diphosphate (R02100, EC 3.6.1.23). Catalysed by dUTP diphosphatase: dut (GXP70_12850).
(4) dUMP => dTMP. dUMP + 5,10-Methylenetetrahydrofolate <=> Dihydrofolate + dTMP (R02101, EC 2.1.1.45). Catalysed by thymidylate synthase: GXP70_17855. Alternatively: 5,10-Methylenetetrahydrofolate + dUMP + NADPH + H+ <=> Tetrahydrofolate + dTMP + NADP+ (R06613, EC 2.1.1.148). Catalysed by thymidylate synthase (FAD): thyX (GXP70_14350).
(5) dTMP => dTDP. ATP + dTMP <=> ADP + dTDP (R02094, EC 2.7.4.9). Catalysed by dTMP kinase: GXP70_00870.
(6) dTDP <=> dTTP. ATP + dTDP <=> ADP + dTTP (R02093, EC 2.7.4.6). Catalysed by nucleoside-diphosphate kinase: ndk.

## Pyrimidine ribonucleotide biosynthesis, UMP => UDP/UTP,CDP/CTP (module M00052, complete in this genome)
(1) UMP <=> UDP. ATP + UMP <=> ADP + UDP (R00158, EC 2.7.4.22). Catalysed by uridylate kinase: pyrH (GXP70_00035), GXP70_12745.
(2) UDP <=> UTP. ATP + UDP <=> ADP + UTP (R00156, EC 2.7.4.6). Catalysed by nucleoside-diphosphate kinase: ndk.
(3) UTP => CTP. ATP + UTP + Ammonia <=> ADP + Orthophosphate + CTP (R00571, EC 6.3.4.2). Catalysed by CTP synthase: GXP70_02010. Alternatively: ATP + UTP + L-Glutamine + H2O <=> ADP + Orthophosphate + CTP + L-Glutamate (R00573, EC 6.3.4.2). Catalysed by CTP synthase: GXP70_02010.
(4) CTP <=> CDP. ATP + CDP <=> ADP + CTP (R00570, EC 2.7.4.6). Catalysed by nucleoside-diphosphate kinase: ndk.

## Deoxyribonucleotide biosynthesis, ADP/GDP/CDP/UDP => dATP/dGTP/dCTP/dUTP (module M00053, complete in this genome)
(1) ADP => dADP. dADP + Thioredoxin disulfide + H2O <=> Thioredoxin + ADP (R02017, EC 1.17.4.1). Catalysed by ribonucleoside-diphosphate reductase alpha chain: GXP70_23635; ribonucleoside-diphosphate reductase beta chain: GXP70_23640.
(2) dADP => dATP. ATP + dADP <=> ADP + dATP (R01137, EC 2.7.4.6). Catalysed by nucleoside-diphosphate kinase: ndk.
(3) New starting compound: GDP => dGDP. dGDP + Thioredoxin disulfide + H2O <=> GDP + Thioredoxin (R02019, EC 1.17.4.1). Catalysed by ribonucleoside-diphosphate reductase alpha chain: GXP70_23635; ribonucleoside-diphosphate reductase beta chain: GXP70_23640.
(4) dGDP => dGTP. ATP + dGDP <=> ADP + dGTP (R01857, EC 2.7.4.6). Catalysed by nucleoside-diphosphate kinase: ndk.
(5) New starting compound: CDP => dCDP. dCDP + Thioredoxin disulfide + H2O <=> Thioredoxin + CDP (R02024, EC 1.17.4.1). Catalysed by ribonucleoside-diphosphate reductase alpha chain: GXP70_23635; ribonucleoside-diphosphate reductase beta chain: GXP70_23640.
(6) dCDP <=> dCTP. ATP + dCDP <=> ADP + dCTP (R02326, EC 2.7.4.6). Catalysed by nucleoside-diphosphate kinase: ndk.
(7) New starting compound: UDP => dUDP. Reaction R02018 (GXP70_23635, GXP70_23640), as in step 1 of module M00938.
(8) dUDP <=> dUTP. Reaction R02331 (ndk), as in step 2 of module M00938.

## De novo pyrimidine biosynthesis, glutamine (+ PRPP) => UMP (module M00051, partly present)
(1) L-Glutamine => Carbamoyl phosphate. 2 ATP + L-Glutamine + HCO3- + H2O <=> 2 ADP + Orthophosphate + L-Glutamate + Carbamoyl phosphate (R00575, EC 6.3.5.5). Catalysed by carbamoyl-phosphate synthase large subunit: carB (GXP70_10780); carbamoyl-phosphate synthase small subunit: carA (GXP70_10775).
(2) Carbamoyl phosphate => N-Carbamoyl-L-aspartate. Carbamoyl phosphate + L-Aspartate <=> Orthophosphate + N-Carbamoyl-L-aspartate (R01397, EC 2.1.3.2). Catalysed by aspartate carbamoyltransferase catalytic subunit: pyrB (GXP70_08475), GXP70_10765.
(3) N-Carbamoyl-L-aspartate <=> (S)-Dihydroorotate. (S)-Dihydroorotate + H2O <=> N-Carbamoyl-L-aspartate (R01993, EC 3.5.2.3). Catalysed by dihydroorotase: GXP70_05705, GXP70_10770.
(4) (S)-Dihydroorotate <=> Orotate. (S)-Dihydroorotate + Quinone <=> Orotate + Hydroquinone (R01868, EC 1.3.5.2). Catalysed by dihydroorotate dehydrogenase: GXP70_19770.
(5) Orotate + 5-Phospho-alpha-D-ribose 1-diphosphate <=> Orotidine 5'-phosphate. Orotidine 5'-phosphate + Diphosphate <=> Orotate + 5-Phospho-alpha-D-ribose 1-diphosphate (R01870, EC 2.4.2.10). Catalysed by orotate phosphoribosyltransferase: GXP70_10790.
(6) Orotidine 5'-phosphate => UMP. Orotidine 5'-phosphate <=> UMP + CO2 (R00965, EC 4.1.1.23). Catalysed by orotidine-5'-phosphate decarboxylase: pyrF (GXP70_10785).

## Further reactions
- Uracil => UMP. UMP + Diphosphate <=> Uracil + 5-Phospho-alpha-D-ribose 1-diphosphate (R00966, EC 2.4.2.9). Catalysed by uracil phosphoribosyltransferase: upp (GXP70_28500); pyrimidine operon attenuation protein / uracil phosphoribosyltransferase: pyrR (GXP70_10760).
- UMP => Uridine. UMP + H2O <=> Uridine + Orthophosphate (R00963, EC 3.1.3.5). Catalysed by 2',3'-cyclic-nucleotide 2'-phosphodiesterase / 3'-nucleotidase / 5'-nucleotidase: GXP70_08820.
- Uridine => UMP. ATP + Uridine <=> ADP + UMP (R00964, EC 2.7.1.48). Catalysed by uridine kinase: udk (GXP70_02840), GXP70_16960.
- Uridine => UMP. UTP + Uridine <=> UDP + UMP (R00967). Catalysed by uridine kinase: udk, GXP70_16960.
- Uridine => UMP. GTP + Uridine <=> GDP + UMP (R00968, EC 2.7.1.48). Catalysed by uridine kinase: udk, GXP70_16960.
- Uridine => UMP. ITP + Uridine <=> IDP + UMP (R00970). Catalysed by uridine kinase: udk, GXP70_16960.
- Uridine <=> Uracil. Uridine + Orthophosphate <=> Uracil + alpha-D-Ribose 1-phosphate (R01876, EC 2.4.2.2). Catalysed by pyrimidine-nucleoside phosphorylase: GXP70_11395; purine/pyrimidine-nucleoside phosphorylase: GXP70_24185.
- Uridine => UMP. dGTP + Uridine <=> dGDP + UMP (R01880). Catalysed by uridine kinase: udk, GXP70_16960.
- Uridine => UMP. dTTP + Uridine <=> dTDP + UMP (R02097). Catalysed by uridine kinase: udk, GXP70_16960.
- Uridine => UMP. dCTP + Uridine <=> dCDP + UMP (R02327). Catalysed by uridine kinase: udk, GXP70_16960.
- Uridine => UMP. dUTP + Uridine <=> dUDP + UMP (R02332). Catalysed by uridine kinase: udk, GXP70_16960.
- dUMP => dUDP. ATP + dUMP <=> ADP + dUDP (R02098, EC 2.7.4.9). Catalysed by dTMP kinase: GXP70_00870.
- dUMP => Deoxyuridine. dUMP + H2O <=> Deoxyuridine + Orthophosphate (R02102, EC 3.1.3.5, 3.1.3.89). Catalysed by 2',3'-cyclic-nucleotide 2'-phosphodiesterase / 3'-nucleotidase / 5'-nucleotidase: GXP70_08820; 5'-deoxynucleotidase: yfbR (GXP70_22645).
- Deoxyuridine => dUMP. ATP + Deoxyuridine <=> ADP + dUMP (R02099, EC 2.7.1.21). Catalysed by thymidine kinase: GXP70_17175.
- Deoxyuridine <=> Uracil. Deoxyuridine + Orthophosphate <=> Uracil + 2-Deoxy-D-ribose 1-phosphate (R02484, EC 2.4.2.2). Catalysed by pyrimidine-nucleoside phosphorylase: GXP70_11395.
- dTMP => Thymidine. dTMP + H2O <=> Thymidine + Orthophosphate (R01569, EC 3.1.3.5, 3.1.3.89). Catalysed by 2',3'-cyclic-nucleotide 2'-phosphodiesterase / 3'-nucleotidase / 5'-nucleotidase: GXP70_08820; 5'-deoxynucleotidase: yfbR.
- Thymidine => dTMP. ATP + Thymidine <=> ADP + dTMP (R01567, EC 2.7.1.21). Catalysed by thymidine kinase: GXP70_17175.
- Thymidine <=> Thymine + 2-Deoxy-D-ribose 1-phosphate. Thymidine + Orthophosphate <=> Thymine + 2-Deoxy-D-ribose 1-phosphate (R01570, EC 2.4.2.2). Catalysed by pyrimidine-nucleoside phosphorylase: GXP70_11395; purine/pyrimidine-nucleoside phosphorylase: GXP70_24185.
- dTTP => dTMP. dTTP + H2O <=> dTMP + Diphosphate (R11323, EC 3.6.1.-). Catalysed by nucleoside triphosphate pyrophosphatase: maf (GXP70_20195).
- UTP => UMP. UTP + H2O <=> UMP + Diphosphate (R00662, EC 3.6.1.-). Catalysed by nucleoside triphosphate pyrophosphatase: maf.
- CTP => CMP. CTP + H2O <=> CMP + Diphosphate (R00515, EC 3.6.1.-). Catalysed by nucleoside triphosphate pyrophosphatase: maf.
- Cytosine => Uracil. Cytosine + H2O <=> Uracil + Ammonia (R00974, EC 3.5.4.1). Catalysed by cytosine/creatinine deaminase: GXP70_15660.
- Cytosine <=> Cytidine. Cytidine + Orthophosphate <=> Cytosine + alpha-D-Ribose 1-phosphate (R02296, EC 2.4.2.2). Catalysed by pyrimidine-nucleoside phosphorylase: GXP70_11395; purine/pyrimidine-nucleoside phosphorylase: GXP70_24185.
- Cytidine => CMP. ATP + Cytidine <=> ADP + CMP (R00513, EC 2.7.1.48). Catalysed by uridine kinase: udk, GXP70_16960.
- CMP => Cytidine. CMP + H2O <=> Cytidine + Orthophosphate (R00511, EC 3.1.3.5). Catalysed by 2',3'-cyclic-nucleotide 2'-phosphodiesterase / 3'-nucleotidase / 5'-nucleotidase: GXP70_08820.
- Cytidine => CMP. UTP + Cytidine <=> UDP + CMP (R00516). Catalysed by uridine kinase: udk, GXP70_16960.
- CMP <=> CDP. ATP + CMP <=> ADP + CDP (R00512, EC 2.7.4.25). Catalysed by CMP/dCMP kinase: GXP70_11600.
- dCMP => dUMP. dCMP + H2O <=> dUMP + Ammonia (R01663, EC 3.5.4.12). Catalysed by dCMP deaminase: GXP70_10055.
- dCMP => Deoxycytidine. dCMP + H2O <=> Deoxycytidine + Orthophosphate (R01664, EC 3.1.3.5, 3.1.3.89). Catalysed by 2',3'-cyclic-nucleotide 2'-phosphodiesterase / 3'-nucleotidase / 5'-nucleotidase: GXP70_08820; 5'-deoxynucleotidase: yfbR.
- dCMP <=> dCDP. ATP + dCMP <=> ADP + dCDP (R01665, EC 2.7.4.25). Catalysed by CMP/dCMP kinase: GXP70_11600.
- 2'-Deoxy-5-hydroxymethylcytidine-5'-diphosphate => 2'-Deoxy-5-hydroxymethylcytidine-5'-triphosphate. 2'-Deoxy-5-hydroxymethylcytidine-5'-diphosphate + ATP <=> 2'-Deoxy-5-hydroxymethylcytidine-5'-triphosphate + ADP (R00139, EC 2.7.4.6). Catalysed by nucleoside-diphosphate kinase: ndk.
- Deoxycytidine => Deoxyuridine. Deoxycytidine + H2O <=> Deoxyuridine + Ammonia (R02485, EC 3.5.4.5). Catalysed by cytidine deaminase: cdd (GXP70_10340).
- Cytidine => CMP. GTP + Cytidine <=> GDP + CMP (R00517, EC 2.7.1.48). Catalysed by uridine kinase: udk, GXP70_16960.
- Cytidine => CMP. dATP + Cytidine <=> dADP + CMP (R01548). Catalysed by uridine kinase: udk, GXP70_16960.
- Cytidine => Uridine. Cytidine + H2O <=> Uridine + Ammonia (R01878, EC 3.5.4.5). Catalysed by cytidine deaminase: cdd.
- Cytidine => CMP. dGTP + Cytidine <=> dGDP + CMP (R02091). Catalysed by uridine kinase: udk, GXP70_16960.
- Cytidine => CMP. dCTP + Cytidine <=> dCDP + CMP (R02371). Catalysed by uridine kinase: udk, GXP70_16960.
- Cytidine => CMP. dUTP + Cytidine <=> dUDP + CMP (R02372). Catalysed by uridine kinase: udk, GXP70_16960.
- 5-Methylcytosine => Thymine. 5-Methylcytosine + H2O <=> Thymine + Ammonia (R01411, EC 3.5.4.1). Catalysed by cytosine/creatinine deaminase: GXP70_15660.
- 2',3'-Cyclic UMP => 3'-UMP. 2',3'-Cyclic UMP + H2O <=> 3'-UMP (R03538, EC 3.1.4.16). Catalysed by 2',3'-cyclic-nucleotide 2'-phosphodiesterase / 3'-nucleotidase / 5'-nucleotidase: GXP70_08820; 2',3'-cyclic-nucleotide 2'-phosphodiesterase: GXP70_12970.
- 3'-UMP => Uridine. 3'-UMP + H2O <=> Uridine + Orthophosphate (R01877, EC 3.1.3.6). Catalysed by 2',3'-cyclic-nucleotide 2'-phosphodiesterase / 3'-nucleotidase / 5'-nucleotidase: GXP70_08820.
- 2',3'-Cyclic CMP => 3'-CMP. 2',3'-Cyclic CMP + H2O <=> 3'-CMP (R03929, EC 3.1.4.16). Catalysed by 2',3'-cyclic-nucleotide 2'-phosphodiesterase / 3'-nucleotidase / 5'-nucleotidase: GXP70_08820; 2',3'-cyclic-nucleotide 2'-phosphodiesterase: GXP70_12970.
- 3'-CMP => Cytidine. 3'-CMP + H2O <=> Cytidine + Orthophosphate (R02370, EC 3.1.3.6). Catalysed by 2',3'-cyclic-nucleotide 2'-phosphodiesterase / 3'-nucleotidase / 5'-nucleotidase: GXP70_08820.

## Modules complete in this genome
- Pyrimidine ribonucleotide biosynthesis, UMP => UDP/UTP,CDP/CTP (M00052)
- Deoxyribonucleotide biosynthesis, ADP/GDP/CDP/UDP => dATP/dGTP/dCTP/dUTP (M00053)
- Pyrimidine deoxyribonucleotide biosynthesis, UDP => dTTP (M00938)
